# Quorum sensing - Aureispira anguillae
KEGG pathway aup02024
Organism: Aureispira anguillae (Prokaryotes > Bacteria > Bacteroidota > Aureispira)
Derived from the reference map by orthology, which does not show that the pathway is active here.
Only part of this genome's gene assignments is listed here.
Class: Cellular Processes > Cellular community - prokaryotes

Genes
AsAng_0023530: GTP cyclohydrolase II [K01497; EC 3.5.4.25]
AsAng_0052640: anthranilate synthase component I family protein [K01657; EC 4.1.3.27]
AsAng_0052650: aminodeoxychorismate/anthranilate synthase component II [K01658; EC 4.1.3.27]
AsAng_0024940: AMP-binding protein [K01897; EC 6.2.1.3]
AsAng_0057870: long-chain fatty acid--CoA ligase [K01897; EC 6.2.1.3]
AsAng_0051560: preprotein translocase subunit SecA [K03070; EC 7.4.2.8]
AsAng_0028400: signal recognition particle protein [K03106; EC 3.6.5.4]
AsAng_0056010: bifunctional diaminohydroxyphosphoribosylaminopyrimidine deaminase/5-amino-6-(5-phosphoribosylamino)uracil reductase RibD [K11752; EC 3.5.4.26, 1.1.1.193]
